Amino sugar and nucleotide sugar metabolism - Sphingobacterium mizutaii
KEGG pathway smiz00520
Organism: Sphingobacterium mizutaii (Prokaryotes > Bacteria > Bacteroidota > Sphingobacterium)
Projected from a reference pathway through KEGG orthologs, so not all of it need apply to this organism.
Only part of this genome's gene assignments is listed here.
Class: Metabolism > Glycan biosynthesis and metabolism

GDP-Man biosynthesis, Fru-6P => GDP-Man (module M01000, complete in this genome):
1. D-Fructose 6-phosphate <=> D-Mannose 6-phosphate. D-Mannose 6-phosphate <=> D-Fructose 6-phosphate (R00772, EC 5.3.1.8). Catalysed by mannose-6-phosphate isomerase: algA_1 (4412673_00835).
2. D-Mannose 6-phosphate <=> D-Mannose 1-phosphate (R01818, EC 5.4.2.8). Catalysed by phosphomannomutase: algC (4412673_02923).
3. D-Mannose 1-phosphate <=> GDP-mannose. GTP + D-Mannose 1-phosphate <=> Diphosphate + GDP-mannose (R00885, EC 2.7.7.13). Catalysed by mannose-1-phosphate guanylyltransferase: algA_2 (4412673_03849).

UDP-Gal biosynthesis, Gal => UDP-Gal (module M00554, complete in this genome):
1. alpha-D-Galactose => alpha-D-Galactose 1-phosphate. ATP + alpha-D-Galactose <=> ADP + alpha-D-Galactose 1-phosphate (R01092, EC 2.7.1.6). Catalysed by galactokinase: galK (4412673_03719).
2. alpha-D-Galactose 1-phosphate <=> UDP-alpha-D-galactose. UDP-glucose + alpha-D-Galactose 1-phosphate <=> D-Glucose 1-phosphate + UDP-alpha-D-galactose (R00955, EC 2.7.7.12). Catalysed by UDPglucose--hexose-1-phosphate uridylyltransferase: galT (4412673_03720).

UDP-MurNAc biosynthesis, Fru-6P => UDP-MurNAc (module M00995, partly present):
1. D-Fructose 6-phosphate => D-Glucosamine 6-phosphate. L-Glutamine + D-Fructose 6-phosphate <=> L-Glutamate + D-Glucosamine 6-phosphate (R00768, EC 2.6.1.16). Catalysed by glutamine---fructose-6-phosphate transaminase (isomerizing): glmS (4412673_01158).
2. D-Glucosamine 6-phosphate <=> alpha-D-Glucosamine 1-phosphate. Reaction R02060.
3. alpha-D-Glucosamine 1-phosphate => N-Acetyl-alpha-D-glucosamine 1-phosphate. Reaction R05332.
4. N-Acetyl-alpha-D-glucosamine 1-phosphate => UDP-N-acetyl-alpha-D-glucosamine. Reaction R00416.
5. UDP-N-acetyl-alpha-D-glucosamine => UDP-N-acetyl-3-(1-carboxyvinyl)-D-glucosamine. Phosphoenolpyruvate + UDP-N-acetyl-alpha-D-glucosamine <=> UDP-N-acetyl-3-(1-carboxyvinyl)-D-glucosamine + Orthophosphate (R00660, EC 2.5.1.7). Catalysed by UDP-N-acetylglucosamine 1-carboxyvinyltransferase: murA (4412673_02998).
6. UDP-N-acetyl-3-(1-carboxyvinyl)-D-glucosamine => UDP-N-acetylmuramate. UDP-N-acetylmuramate + NAD+ <=> UDP-N-acetyl-3-(1-carboxyvinyl)-D-glucosamine + NADH + H+ (R03191, EC 1.3.1.98). Catalysed by UDP-N-acetylmuramate dehydrogenase: murB (4412673_03027). Alternatively: UDP-N-acetylmuramate + NADP+ <=> UDP-N-acetyl-3-(1-carboxyvinyl)-D-glucosamine + NADPH + H+ (R03192, EC 1.3.1.98). Catalysed by UDP-N-acetylmuramate dehydrogenase: murB.

Further reactions:
- 1,6-Anhydro-N-acetyl-beta-muramate => N-Acetylmuramic acid 6-phosphate. ATP + 1,6-Anhydro-N-acetyl-beta-muramate + H2O <=> ADP + N-Acetylmuramic acid 6-phosphate (R12755, EC 2.7.1.170). Catalysed by anhydro-N-acetylmuramic acid kinase: anmK (4412673_04068).
- alpha-D-Glucose 6-phosphate <=> D-Glucose 1-phosphate. D-Glucose 1-phosphate <=> alpha-D-Glucose 6-phosphate (R00959, EC 5.4.2.2). Catalysed by phosphoglucomutase: pgcA (4412673_00050).
- UDP-glucose => UDP-glucuronate. UDP-glucose + H2O + 2 NAD+ <=> UDP-glucuronate + 2 NADH + 2 H+ (R00286, EC 1.1.1.22). Catalysed by UDPglucose 6-dehydrogenase: tuaD_2 (4412673_03835).
- UDP-glucose <=> UDP-alpha-D-galactose (R00291, EC 5.1.3.2). Catalysed by UDP-glucose 4-epimerase: galE_3 (4412673_03709).
- D-Glucosamine 6-phosphate => D-Fructose 6-phosphate. D-Glucosamine 6-phosphate + H2O <=> D-Fructose 6-phosphate + Ammonia (R00765, EC 3.5.99.6). Catalysed by glucosamine-6-phosphate deaminase: nagB (4412673_00108).
- UDP-N-acetyl-alpha-D-glucosamine <=> UDP-N-acetyl-D-galactosamine (R00418, EC 5.1.3.7). Catalysed by UDP-N-acetylglucosamine/UDP-N-acetyl-alpha-D-glucosaminouronate 4-epimerase: galE_4 (4412673_03833).
- Chitin => N-Acetyl-D-glucosamine. Chitin + H2O <=> N-Acetyl-D-glucosamine + Chitin (R01206, EC 3.2.1.14). Catalysed by chitinase: chiA1 (4412673_00748).
- N-Acetyl-D-glucosamine <=> N-Acetyl-D-mannosamine (R01207, EC 5.1.3.8). Catalysed by N-acylglucosamine 2-epimerase: 4412673_03725.
- N-Acetyl-D-glucosamine 6-phosphate => D-Glucosamine 6-phosphate. N-Acetyl-D-glucosamine 6-phosphate + H2O <=> D-Glucosamine 6-phosphate + Acetate (R02059, EC 3.5.1.25). Catalysed by N-acetylglucosamine-6-phosphate deacetylase: nagA_1 (4412673_00375).
- Chitin => Chitobiose. Chitin + H2O <=> Chitobiose + Chitin (R02334, EC 3.2.1.14). Catalysed by chitinase: chiA1.
- Chitobiose => N-Acetyl-D-glucosamine. Chitobiose + H2O <=> 2 N-Acetyl-D-glucosamine (R00022, EC 3.2.1.52). Catalysed by beta-N-acetylhexosaminidase: ybbD (4412673_00367); hexosaminidase: exo_I_1 (4412673_03419), chb (4412673_03552).
- N-Acetylmuramic acid 6-phosphate <=> N-Acetyl-D-glucosamine 6-phosphate. (R)-Lactate + N-Acetyl-D-glucosamine 6-phosphate <=> N-Acetylmuramic acid 6-phosphate + H2O (R08555, EC 4.2.1.126). Catalysed by N-acetylmuramic acid 6-phosphate etherase: murQ (4412673_00383).
- alpha-D-Glucose 6-phosphate <=> beta-D-Fructose 6-phosphate (R02740, EC 5.3.1.9). Catalysed by glucose-6-phosphate isomerase: pgi (4412673_03856).
- alpha-D-Glucose 6-phosphate <=> D-Fructose 6-phosphate (R13199, EC 5.3.1.9). Catalysed by glucose-6-phosphate isomerase: pgi.
- D-Glucose 1-phosphate <=> ADP-glucose. ATP + D-Glucose 1-phosphate <=> Diphosphate + ADP-glucose (R00948, EC 2.7.7.27). Catalysed by glucose-1-phosphate adenylyltransferase: glgC (4412673_01524).
- D-Glucose 1-phosphate => dTDP-glucose. dTTP + D-Glucose 1-phosphate <=> Diphosphate + dTDP-glucose (R02328, EC 2.7.7.24). Catalysed by glucose-1-phosphate thymidylyltransferase: rmlA_1 (4412673_03824).

Modules complete in this genome:
- UDP-Gal biosynthesis, Gal => UDP-Gal (M00554)
- GDP-Man biosynthesis, Fru-6P => GDP-Man (M01000)
